Pyrimidine biosynthesis in Gloeocapsopsis dulcis AAB1

Genome GCA_032163395.1 (Cyanobacteriota); 9 of 10 orthologous groups present.

- PyrB, Asparta (COG0540; Hte carbamoyltransferase, catalytic subunit): P0S91_01875 (WNN89868.1, 329 aa)
- AllB, Dihydroorotase (COG0044; EC 3.5.2.3): P0S91_00800 (WNN89673.1, 473 aa), P0S91_14925 (WNN87610.1, 445 aa), P0S91_15600 (WNN87738.1, 429 aa)
  (S)-dihydroorotate + H2O = N-carbamoyl-L-aspartate + H(+)
- PyrD, Dihydroorotate dehydrogenase (COG0167; EC 1.3.5.2): P0S91_04100 (WNN90288.1, 387 aa)
  (S)-dihydroorotate + a quinone = orotate + a quinol
- PyrE, Orotate phosphoribosyltransferase (COG0461; EC 2.4.2.10): P0S91_01585 (WNN89815.1, 477 aa), P0S91_08270 (WNN91060.1, 176 aa), P0S91_16560 (WNN87915.1, 209 aa)
  orotidine 5'-phosphate + diphosphate = orotate + 5-phospho-alpha-D-ribose 1-diphosphate
- PyrF, Orotidine-5'-phosphate decarboxylase (COG0284; EC 4.1.1.23): P0S91_01585 (WNN89815.1, 477 aa), P0S91_04130 (WNN90293.1, 237 aa)
  orotidine 5'-phosphate + H(+) = UMP + CO2
- Adk, Adenylate kinase (COG0563; EC 2.7.4.3): P0S91_06915 (WNN90800.1, 187 aa), P0S91_18910 (WNN88344.1, 185 aa)
  AMP + ATP = 2 ADP
- PyrH, Uridylate kinase (COG0528; EC 2.7.4.22): P0S91_23175 (WNN89115.1, 242 aa)
  UMP + ATP = UDP + ADP
- Ndk, Nucleoside diphosphate kinase (COG0105; EC 2.7.4.6): P0S91_08750 (WNN91143.1, 149 aa)
  (1) a ribonucleoside 5'-diphosphate + ATP = a ribonucleoside 5'-triphosphate + ADP. (2) a 2'-deoxyribonucleoside 5'-diphosphate + ATP = a 2'-deoxyribonucleoside 5'-triphosphate + ADP
- PyrG, CTP synthase (UTP-ammonia lyase) (COG0504; EC 6.3.4.2): P0S91_21395 (WNN88796.1, 231 aa), P0S91_21595 (WNN88831.1, 545 aa)
  UTP + L-glutamine + ATP + H2O = CTP + L-glutamate + ADP + phosphate + 2 H(+)
Not found in this genome: PyrC (COG0418)
